# Tryptophan metabolism - Empidonax traillii (willow flycatcher)
KEGG pathway etl00380
Organism: Empidonax traillii (willow flycatcher) (Eukaryotes > Animals > Birds > Passeriformes)
Genes are placed on KEGG's reference pathway by orthology. The organism may not use every step.
Class: Metabolism > Amino acid metabolism

Tryptophan metabolism, tryptophan => kynurenine => 2-aminomuconate (module M00038, complete in this genome)
(1) L-Tryptophan => L-Formylkynurenine. L-Tryptophan + Oxygen <=> L-Formylkynurenine (R00678, EC 1.13.11.11, 1.13.11.52). Catalysed by tryptophan 2,3-dioxygenase: TDO2 (114065472); indoleamine 2,3-dioxygenase: IDO2 (114066491).
(2) L-Formylkynurenine => L-Kynurenine. L-Formylkynurenine + H2O <=> Formate + L-Kynurenine (R01959, EC 3.5.1.9). Catalysed by arylformamidase: AFMID (114060370).
(3) L-Kynurenine => 3-Hydroxy-L-kynurenine. L-Kynurenine + Oxygen + NADPH + H+ <=> 3-Hydroxy-L-kynurenine + NADP+ + H2O (R01960, EC 1.14.13.9). Catalysed by kynurenine 3-monooxygenase: KMO (114068112).
(4) 3-Hydroxy-L-kynurenine => 3-Hydroxyanthranilate. 3-Hydroxy-L-kynurenine + H2O <=> 3-Hydroxyanthranilate + L-Alanine (R02668, EC 3.7.1.3). Catalysed by kynureninase: KYNU (114065862).
(5) 3-Hydroxyanthranilate => 2-Amino-3-carboxymuconate semialdehyde. 3-Hydroxyanthranilate + Oxygen <=> 2-Amino-3-carboxymuconate semialdehyde (R02665, EC 1.13.11.6). Catalysed by 3-hydroxyanthranilate 3,4-dioxygenase: HAAO (114068373).
(6) 2-Amino-3-carboxymuconate semialdehyde => 2-Aminomuconate semialdehyde. 2-Amino-3-carboxymuconate semialdehyde <=> 2-Aminomuconate semialdehyde + CO2 (R04323, EC 4.1.1.45). Catalysed by aminocarboxymuconate-semialdehyde decarboxylase: ACMSD (114057691), 114062074.
(7) 2-Aminomuconate semialdehyde => 2-Aminomuconate. 2-Aminomuconate semialdehyde + NAD+ + H2O <=> 2-Aminomuconate + H+ + NADH (R03889, EC 1.2.1.32). Catalysed by aminomuconate-semialdehyde dehydrogenase: ALDH8A1 (114065234).

Melatonin biosynthesis, animals, tryptophan => serotonin => melatonin (module M00037, complete in this genome)
(1) L-Tryptophan => 5-Hydroxy-L-tryptophan. Tetrahydrobiopterin + L-Tryptophan + Oxygen <=> 5-Hydroxy-L-tryptophan + Dihydrobiopterin + H2O (R01814, EC 1.14.16.4). Catalysed by tryptophan 5-monooxygenase: TPH1 (114059440), TPH2 (114059989).
(2) 5-Hydroxy-L-tryptophan => Serotonin. 5-Hydroxy-L-tryptophan <=> Serotonin + CO2 (R02701, EC 4.1.1.28). Catalysed by aromatic-L-amino-acid/L-tryptophan decarboxylase: DDC (114055148).
(3) Serotonin => N-Acetylserotonin. Acetyl-CoA + Serotonin <=> CoA + N-Acetylserotonin (R02911, EC 2.3.1.87). Catalysed by arylalkylamine N-acetyltransferase: AANAT (114058599).
(4) N-Acetylserotonin => Melatonin. S-Adenosyl-L-methionine + N-Acetylserotonin <=> S-Adenosyl-L-homocysteine + Melatonin (R03130, EC 2.1.1.4). Catalysed by acetylserotonin O-methyltransferase: ASMT (114067000).

Further reactions
L-Tryptophan => Tryptamine. L-Tryptophan <=> Tryptamine + CO2 (R00685, EC 4.1.1.105, 4.1.1.28). Catalysed by aromatic-L-amino-acid/L-tryptophan decarboxylase: DDC.
3-Hydroxyanthranilate => Cinnavalininate. 2 3-Hydroxyanthranilate + 4 Oxygen <=> Cinnavalininate + 2 Superoxide + 2 Hydrogen peroxide + 2 H+ (R02670, EC 1.11.1.6). Catalysed by catalase: CAT (114066083).
Indole-3-acetaldehyde => Indole-3-acetate. Indole-3-acetaldehyde + NAD+ + H2O <=> Indole-3-acetate + NADH + H+ (R02678, EC 1.2.1.3). Catalysed by aldehyde dehydrogenase (NAD+): ALDH2 (114062647), 114070510; aldehyde dehydrogenase family 9 member A1: ALDH9A1 (114063532); aldehyde dehydrogenase family 7 member A1: ALDH7A1 (114069037).
L-Formylkynurenine => Formylanthranilate. L-Formylkynurenine + H2O <=> Formylanthranilate + L-Alanine (R03936, EC 3.7.1.3). Catalysed by kynureninase: KYNU.
Formylanthranilate => Anthranilate. Formylanthranilate + H2O <=> Formate + Anthranilate (R00988, EC 3.5.1.9). Catalysed by arylformamidase: AFMID.
L-Kynurenine => Anthranilate. L-Kynurenine + H2O <=> Anthranilate + L-Alanine (R00987, EC 3.7.1.3). Catalysed by kynureninase: KYNU.
L-Kynurenine => 4-(2-Aminophenyl)-2,4-dioxobutanoate. L-Kynurenine + 2-Oxoglutarate <=> 4-(2-Aminophenyl)-2,4-dioxobutanoate + L-Glutamate (R01956, EC 2.6.1.7). Catalysed by kynurenine---oxoglutarate transaminase / cysteine-S-conjugate beta-lyase / glutamine---phenylpyruvate transaminase: KYAT1 (114054522), KYAT3 (114057091); kynurenine/2-aminoadipate aminotransferase: AADAT (114065438).
3-Hydroxy-L-kynurenine => 4-(2-Amino-3-hydroxyphenyl)-2,4-dioxobutanoate. 3-Hydroxy-L-kynurenine + 2-Oxoglutarate <=> 4-(2-Amino-3-hydroxyphenyl)-2,4-dioxobutanoate + L-Glutamate (R04171, EC 2.6.1.7). Catalysed by kynurenine---oxoglutarate transaminase / cysteine-S-conjugate beta-lyase / glutamine---phenylpyruvate transaminase: KYAT1, KYAT3; kynurenine/2-aminoadipate aminotransferase: AADAT.
3-Hydroxykynurenamine => 4,8-Dihydroxyquinoline. 3-Hydroxykynurenamine + Oxygen <=> 4,8-Dihydroxyquinoline + Ammonia + Hydrogen peroxide (R04907, EC 1.4.3.4). Catalysed by monoamine oxidase: 114056825, 114056886.
2-Oxoadipate => Glutaryl-CoA. 2-Oxoadipate + CoA + NAD+ <=> Glutaryl-CoA + CO2 + NADH + H+ (R01933, EC 1.2.1.-). Catalysed by dihydrolipoyl dehydrogenase: DLD (114060557); 2-oxoglutarate dehydrogenase E2 component (dihydrolipoamide succinyltransferase): DLST (114056006); 2-oxoadipate dehydrogenase E1 component: DHTKD1 (114066624).
Crotonoyl-CoA => (S)-3-Hydroxybutanoyl-CoA. (S)-3-Hydroxybutanoyl-CoA <=> Crotonoyl-CoA + H2O (R03026, EC 4.2.1.17). Catalysed by enoyl-CoA hydratase: ECHS1 (114067586); enoyl-CoA hydratase / 3-hydroxyacyl-CoA dehydrogenase / 3,2-trans-enoyl-CoA isomerase: EHHADH (114054815); enoyl-CoA hydratase / long-chain 3-hydroxyacyl-CoA dehydrogenase: HADHA (114071979).
(S)-3-Hydroxybutanoyl-CoA => Acetoacetyl-CoA. (S)-3-Hydroxybutanoyl-CoA + NAD+ <=> Acetoacetyl-CoA + NADH + H+ (R01975, EC 1.1.1.35). Catalysed by 3-hydroxyacyl-CoA dehydrogenase: HADH (114057905); enoyl-CoA hydratase / 3-hydroxyacyl-CoA dehydrogenase / 3,2-trans-enoyl-CoA isomerase: EHHADH.
Acetoacetyl-CoA => Acetyl-CoA. 2 Acetyl-CoA <=> CoA + Acetoacetyl-CoA (R00238, EC 2.3.1.9). Catalysed by acetyl-CoA C-acetyltransferase: ACAT2 (114059586), ACAT1 (114066135).
5-Hydroxy-L-tryptophan => 5-Hydroxy-N-formylkynurenine. 5-Hydroxy-L-tryptophan + Oxygen <=> 5-Hydroxy-N-formylkynurenine (R02702, EC 1.13.11.52). Catalysed by indoleamine 2,3-dioxygenase: IDO2.
5-Hydroxy-N-formylkynurenine => 5-Hydroxykynurenine. 5-Hydroxy-N-formylkynurenine + H2O <=> 5-Hydroxykynurenine + Formate (R04911, EC 3.5.1.9). Catalysed by arylformamidase: AFMID.
5-Hydroxykynurenine => 5-Hydroxykynurenamine. 5-Hydroxykynurenamine + CO2 <=> 5-Hydroxykynurenine (R04909, EC 4.1.1.28). Catalysed by aromatic-L-amino-acid/L-tryptophan decarboxylase: DDC.
5-Hydroxykynurenamine => 4,6-Dihydroxyquinoline. 5-Hydroxykynurenamine + H2O + Oxygen <=> 4,6-Dihydroxyquinoline + Ammonia + Hydrogen peroxide + H2O (R04908, EC 1.4.3.4). Catalysed by monoamine oxidase: 114056825, 114056886.
Serotonin => 5-Hydroxyindoleacetaldehyde. Serotonin + H2O + Oxygen <=> 5-Hydroxyindoleacetaldehyde + Ammonia + Hydrogen peroxide (R02908, EC 1.4.3.4). Catalysed by monoamine oxidase: 114056825, 114056886.
5-Hydroxyindoleacetaldehyde => 5-Hydroxyindoleacetate. 5-Hydroxyindoleacetaldehyde + NAD+ + H2O <=> 5-Hydroxyindoleacetate + H+ + NADH (R04903, EC 1.2.1.3). Catalysed by aldehyde dehydrogenase (NAD+): ALDH2, 114070510; aldehyde dehydrogenase family 9 member A1: ALDH9A1; aldehyde dehydrogenase family 7 member A1: ALDH7A1.
5-Hydroxyindoleacetate => 5-Methoxyindoleacetate. S-Adenosyl-L-methionine + 5-Hydroxyindoleacetate <=> S-Adenosyl-L-homocysteine + 5-Methoxyindoleacetate (R04905, EC 2.1.1.4). Catalysed by acetylserotonin O-methyltransferase: ASMT.
5-Hydroxyindoleacetaldehyde => 5-Hydroxyindoleacetate. 5-Hydroxyindoleacetaldehyde + Oxygen + H2O <=> 5-Hydroxyindoleacetate + Hydrogen peroxide (R04904, EC 1.2.3.1). Catalysed by aldehyde oxidase: 114055687, AOX1 (114055700).
Serotonin => Formyl-5-hydroxykynurenamine. Serotonin + Oxygen <=> Formyl-5-hydroxykynurenamine (R02909, EC 1.13.11.52). Catalysed by indoleamine 2,3-dioxygenase: IDO2.
Melatonin => Formyl-N-acetyl-5-methoxykynurenamine. Melatonin + Oxygen <=> Formyl-N-acetyl-5-methoxykynurenamine (R03628, EC 1.13.11.52). Catalysed by indoleamine 2,3-dioxygenase: IDO2.
Melatonin => 6-Hydroxymelatonin. Melatonin + [Reduced NADPH---hemoprotein reductase] + Oxygen <=> 6-Hydroxymelatonin + [Oxidized NADPH---hemoprotein reductase] + H2O (R03629, EC 1.14.14.1). Catalysed by cytochrome P450 family 1 subfamily B1: 114065190.
Tryptamine => Indole-3-acetaldehyde. Tryptamine + H2O + Oxygen <=> Indole-3-acetaldehyde + Ammonia + Hydrogen peroxide (R02173, EC 1.4.3.4). Catalysed by monoamine oxidase: 114056825, 114056886.

Modules complete in this genome
Melatonin biosynthesis, animals, tryptophan => serotonin => melatonin (M00037)
Tryptophan metabolism, tryptophan => kynurenine => 2-aminomuconate (M00038)
NAD biosynthesis, tryptophan => quinolinate => NAD (M00912)
